One subsystem of Gut microbiome atlas model msp_1178, a genome-scale metabolic model of unclassified Muribaculaceae (metagenomic species pangenome msp_1178): 6 reactions.
The model file names no subsystems; reactions are grouped by the subsystem or pathway that their identifiers have in BiGG, VMH, KEGG or MetaCyc, so a group may be only a fragment of its pathway.

1. (S)-Malate:NADP+ oxidoreductase(oxaloacetate-decarboxylating), EC 1.1.1.38, 1.1.1.39, 1.1.1.40, 4.1.1.3
   NAD + L-Malate <=> NADH + CO2 + Pyruvate  (cytosol)

2. ATP:pyruvate,water phosphotransferase, EC 2.7.9.2
   H2O + ATP + Pyruvate => Phosphate + AMP + Phosphoenolpyruvate + H+  (cytosol)

3. ATP:pyruvate,orthophosphate phosphotransferase, EC 2.7.9.1
   PPi + AMP + Phosphoenolpyruvate => ATP + Phosphate + Pyruvate + H+  (cytosol)

4. (S)-Malate:NADP+ oxidoreductase(oxaloacetate-decarboxylating), EC 1.1.1.38, 1.1.1.39, 1.1.1.40, 4.1.1.3
   NADP + L-Malate <=> NADPH + CO2 + Pyruvate  (cytosol)

5. Oxaloacetate carboxy-lyase, EC 4.1.1.3
   Oxaloacetate + H+ => CO2 + Pyruvate  (cytosol)

6. Acetyl-CoA hydrolase, EC 3.1.2.1
   H2O + Acetyl-CoA => CoA + Acetate + H+  (cytosol)

Subsystem: Pyruvate metabolism